Organism: Marchantia polymorpha
Source: MapMan bin assignment (PLAZA 5.0)

Genes assigned to this bin (1):
- Mapoly0013s0096

MapMan bin: Lipid metabolism > lipid A biosynthesis > UDP-3-O-(3-hydroxymyristoyl)glucosamine N-acyltransferase (LpxD)
Identifier: 5.6.3
Parent bin: Lipid metabolism > lipid A biosynthesis
